# Nucleotide excision repair - Arcanobacterium buesumense
KEGG pathway arca03420
Organism: Arcanobacterium buesumense (Prokaryotes > Bacteria > Actinomycetota > Arcanobacterium)
The steps and any description are KEGG's general ones. This genome's genes are matched to them by orthology.
Class: Genetic Information Processing > Replication and repair

Genes
- mfd (HC352_07735): transcription-repair coupling factor [K03723; EC 5.6.2.4]
- uvrA (HC352_04245): excinuclease ABC subunit UvrA [K03701]
- uvrB (HC352_04265): excinuclease ABC subunit UvrB [K03702]
- uvrC (HC352_04240): excinuclease ABC subunit UvrC [K03703]
- HC352_01995: ATP-dependent DNA helicase UvrD2 [K03657; EC 5.6.2.4]
- HC352_06360: ATP-dependent helicase [K03657; EC 5.6.2.4]
- pcrA (HC352_06685): DNA helicase PcrA [K03657; EC 5.6.2.4]
- HC352_02140: DNA ligase (NAD(+)) LigA [K01972; EC 6.5.1.2]
